Organism: Rhizobium favelukesii. Proteins placed by automatic annotation (unreviewed entries).

Member: glucuronate isomerase (EC 5.3.1.12). Genes: uxaC (LPU83_0167, W6R3C8)
  D-glucuronate = D-fructuronate [RHEA:13049]
Member: mannonate dehydratase (EC 4.2.1.8). Genes: uxuA (LPU83_pLPU83c_0512, W6RJP4), uxuA2 (LPU83_pLPU83d_0206, W6RKC4), uxuA (LPU83_pLPU83d_1917, W6RQG6)
  D-mannonate = 2-dehydro-3-deoxy-D-gluconate + H2O [RHEA:20097]

Pathway: pentose and glucuronate interconversion (carbohydrate metabolism) in Rhizobium favelukesii.
